Organism: Acer truncatum
Source: MapMan bin assignment (PLAZA 5.0)

Genes assigned to this bin (2):
- Atru.chr12.1727
- Atru.chr1.729

MapMan bin: RNA processing > pre-mRNA splicing > U2-type-intron-specific major spliceosome > U1 small nuclear ribonucleoprotein particle (snRNP) > accessory protein activities > pre-mRNA-processing protein (LUC7)
Identifier: 16.2.1.1.5.2
Parent bin: RNA processing > pre-mRNA splicing > U2-type-intron-specific major spliceosome > U1 small nuclear ribonucleoprotein particle (snRNP) > accessory protein activities
